L-lysine biosynthesis via DAP pathway in Hartmannibacter diazotrophicus

Class: Amino-acid biosynthesis. Proteins placed by automatic annotation (unreviewed entries).

Sub-pathway: (S)-tetrahydrodipicolinate from L-aspartate
Step 1 of 4: aspartate kinase (EC 2.7.2.4). Genes: lysC (HDIA_3770, A0A2C9DC63)
  L-aspartate + ATP = 4-phospho-L-aspartate + ADP [RHEA:23776]
Step 2 of 4: aspartate-semialdehyde dehydrogenase (EC 1.2.1.11). Genes: asd2 (HDIA_4052, A0A2C9DBI4)
  L-aspartate 4-semialdehyde + phosphate + NADP(+) = 4-phospho-L-aspartate + NADPH + H(+) [RHEA:24284]
Step 3 of 4: 4-hydroxy-tetrahydrodipicolinate synthase (EC 4.3.3.7). Genes: dapAL (HDIA_0811, A0A2C9D1Z6), dapA_1 (HDIA_1360, A0A2C9D560)
  L-aspartate 4-semialdehyde + pyruvate = (2S,4S)-4-hydroxy-2,3,4,5-tetrahydrodipicolinate + H2O + H(+) [RHEA:34171]
Step 4 of 4: 4-hydroxy-tetrahydrodipicolinate reductase (EC 1.17.1.8). Genes: dapB (HDIA_0609, A0A2C9D1N0)
  (S)-2,3,4,5-tetrahydrodipicolinate + NADP(+) + H2O = (2S,4S)-4-hydroxy-2,3,4,5-tetrahydrodipicolinate + NADPH + H(+) [RHEA:35331]
  (S)-2,3,4,5-tetrahydrodipicolinate + NAD(+) + H2O = (2S,4S)-4-hydroxy-2,3,4,5-tetrahydrodipicolinate + NADH + H(+) [RHEA:35323]

Sub-pathway: LL-2,6-diaminopimelate from (S)-tetrahydrodipicolinate (succinylase route)
Step 1 of 3: 2,3,4,5-tetrahydropyridine-2,6-dicarboxylate N-succinyltransferase (EC 2.3.1.117). Genes: dapD (HDIA_0116, A0A2C9CZT2)
  (S)-2,3,4,5-tetrahydrodipicolinate + succinyl-CoA + H2O = (S)-2-succinylamino-6-oxoheptanedioate + CoA [RHEA:17325]
Step 3 of 3: succinyl-diaminopimelate desuccinylase (EC 3.5.1.18). Genes: dapE_1 (HDIA_0117, A0A2C9D0G6), argE_3 (HDIA_2933, A0A2C9D818)
  N-succinyl-(2S,6S)-2,6-diaminopimelate + H2O = (2S,6S)-2,6-diaminopimelate + succinate [RHEA:22608]

Sub-pathway: DL-2,6-diaminopimelate from LL-2,6-diaminopimelate
Step 1 of 1: diaminopimelate epimerase (EC 5.1.1.7). Genes: dapF (HDIA_4128, A0A2C9DBW7)
  (2S,6S)-2,6-diaminopimelate = meso-2,6-diaminopimelate [RHEA:15393]

Sub-pathway: L-lysine from DL-2,6-diaminopimelate
Step 1 of 1: diaminopimelate decarboxylase (EC 4.1.1.20). Genes: lysA_1 (HDIA_0126, A0A2C9CZU2)
  meso-2,6-diaminopimelate + H(+) = L-lysine + CO2 [RHEA:15101]
